Amino acid metabolism > degradation > branched-chain amino acid > acyl-CoA dehydrogenase oxidation > ETF electron transfer flavoprotein heterodimer > subunit beta
Saccharum spontaneum, MapMan bin assignment (PLAZA 5.0)

Identifier: 4.2.7.8.1.2
Parent bin: Amino acid metabolism > degradation > branched-chain amino acid > acyl-CoA dehydrogenase oxidation > ETF electron transfer flavoprotein heterodimer

Genes assigned to this bin (5):
Sspon.05G0013920-1P Sspon.05G0013920-1T Sspon.05G0013920-2B Sspon.05G0013920-3C Sspon.05G0013920-4D
